# Protein modification > lipidation > glycophosphatidylinositol (GPI) anchor addition > GPI pre-assembly > GPI N-acetylglucosamine transferase complex > component PIG-A

Organism: Zea mays
Source: MapMan bin assignment (PLAZA 5.0)

Genes assigned to this bin (2):
- LOC100383334 (UDP-Glycosyltransferase superfamily protein)
- LOC103633205 (phosphatidylinositol N-acetylglucosaminyltransferase subunit A)

Identifier: 18.3.4.1.1.1
Parent bin: Protein modification > lipidation > glycophosphatidylinositol (GPI) anchor addition > GPI pre-assembly > GPI N-acetylglucosamine transferase complex
